UMP biosynthesis I in Heterosigma akashiwo
Subsystem of 16bestgem Heterosigma akashiwo, a genome-scale metabolic model of Heterosigma akashiwo. It holds 6 reactions and 13 genes.

reaction | equation | compartment | EC | gene rule | PMID
CARBPSYN-RXN: Carbon-dioxide:L-glutamine amido-ligase (ADP-forming, | 2 ATP + L-glutamine + hydrogencarbonate + H2O => L-glutamate + carbamoyl phosphate + 2 ADP + phosphate + 2 H+ | cytosol | - | (H_akashiwo_Contig297_17_3) or (H_akashiwo_Contig1302_1_1) or (H_akashiwo_Contig1241_2_1 and H_akashiwo_Contig1322_5_1) or (H_akashiwo_Contig1941_4_2 and H_akashiwo_Contig1915_1_1) or (H_akashiwo_Contig173_2_1) or (H_akashiwo_Contig152_5_1) | -
ASPCARBTRANS-RXN: Carbamoyl-phosphate:L-aspartate carbamoyltransferase | L-aspartate + carbamoyl phosphate <=> H+ + N-carbamoyl-L-aspartate + phosphate | cytosol | - | (H_akashiwo_Contig297_17_3) or (H_akashiwo_Contig1302_1_1) or (H_akashiwo_Contig1941_4_2 and H_akashiwo_Contig1915_1_1) or (H_akashiwo_Contig173_2_1) or (H_akashiwo_Contig152_5_1) | -
DIHYDROOROT-RXN: (S)-Dihydroorotate amidohydrolase | (S)-dihydroorotate + H2O <=> H+ + N-carbamoyl-L-aspartate | cytosol | - | (H_akashiwo_Contig297_17_3) or (H_akashiwo_Contig1941_4_2 and H_akashiwo_Contig1915_1_1) or (H_akashiwo_Contig1302_1_1) or (H_akashiwo_Contig2_56_1) or (H_akashiwo_Contig173_2_1) or (H_akashiwo_Contig152_5_1) | -
DIHYDROOROTATE-DEHYDROGENASE-RXN: dihydoorotic acid dehydrogenase (quinone8) | (S)-dihydroorotate + an electron-transfer quinone => an electron-transfer quinol + orotate | cytosol | - | H_akashiwo_Contig9_53_1 and H_akashiwo_Contig9_51_1 | -
OROPRIBTRANS-RXN: Orotidine-5'-phosphate:pyrophosphate phosphoribosyltransferase | orotidine 5'-phosphate + diphosphate <=> 5-phospho-α-D-ribose 1-diphosphate + orotate | cytosol | - | (H_akashiwo_Contig1880_1_4) or (H_akashiwo_Contig641_3_1) | -
OROTPDECARB-RXN: Orotidine-5'-phosphate carboxy-lyase | H+ + orotidine 5'-phosphate => CO2 + UMP | cytosol | - | (H_akashiwo_Contig1880_1_4) or (H_akashiwo_Contig641_3_1) | -

Genes: H_akashiwo_Contig297_17_3, H_akashiwo_Contig1302_1_1, H_akashiwo_Contig1941_4_2, H_akashiwo_Contig1915_1_1, H_akashiwo_Contig173_2_1, H_akashiwo_Contig152_5_1, H_akashiwo_Contig1241_2_1, H_akashiwo_Contig1322_5_1, H_akashiwo_Contig2_56_1, H_akashiwo_Contig9_53_1, H_akashiwo_Contig9_51_1, H_akashiwo_Contig1880_1_4, H_akashiwo_Contig641_3_1